Organism: Talaromyces atroroseus. Proteins placed by automatic annotation (unreviewed entries).

Other members. Genes: UA08_03995 (A0A1Q5Q8J4), UA08_02665 (A0A225B1W5)

Pathway: selenocysteinyl-tRNA(Sec) biosynthesis (aminoacyl-trna biosynthesis) in Talaromyces atroroseus.
